# Degradation of flavonoids - Clostridium sp. AWRP
KEGG pathway clos00946
Organism: Clostridium sp. AWRP (Prokaryotes > Bacteria > Clostridia > Clostridium)
Derived from the reference map by orthology, which does not show that the pathway is active here.
Class: Metabolism > Biosynthesis of other secondary metabolites

[Reactions]
  Eriodictyol => 3-Hydroxyphloretin. Eriodictyol + NADH + H+ <=> 3-Hydroxyphloretin + NAD+ (R13072). Catalysed by flavanone/flavanol-cleaving reductase: DMR38_19240, DMR38_08175.
  Naringenin => Phloretin. Naringenin + NADH + H+ <=> Phloretin + NAD+ (R13073). Catalysed by flavanone/flavanol-cleaving reductase: DMR38_19240, DMR38_08175.
